Isopentenyl diphosphate biosynthesis via mevalonate pathway in Nothoprocta ornata

Class: Isoprenoid biosynthesis. Proteins placed by automatic annotation (unreviewed entries).

Sub-pathway: isopentenyl diphosphate from (R)-mevalonate
Step 1 of 3: mevalonate kinase (EC 2.7.1.36). Genes: Mvk (NOTORN_R09420, A0A7K7B6T2)
  (R)-mevalonate + ATP = (R)-5-phosphomevalonate + ADP + H(+) [RHEA:17065]

Not placed at a step:
Other members. Genes: Pmvk (NOTORN_R10165, A0A7K7BJG5)
